Organism: Nannocystis poenicansa FL3, genome GCF_026965555.1 (Myxococcota); 1 of 6 orthologous groups of one pathway present.

- RnfB, Na+-translocating ferredoxin:NAD+ oxidoreductase RNF, RnfB subunit (COG2878; EC 7.2.1.2): O0S08_RS37980 (WP_269034359.1, 430 aa)
  2 reduced [2Fe-2S]-[ferredoxin] + Na(+)(in) + NAD(+) + H(+) = 2 oxidized [2Fe-2S]-[ferredoxin] + Na(+)(out) + NADH
Not found in this genome: RnfA (COG4657), RnfC (COG4656), RnfD (COG4658), RnfE (COG4660), RnfG (COG4659)

Pathway or system: Na+-translocating Fd:NADH oxidoreductase.
